Aromatic Compounds Degradation, B Ketoadipate pathway in Bartonella ancashensis 20 00
Subsystem of EMBL GEMs Bartonella ancashensis 20 00, a genome-scale metabolic model of Bartonella ancashensis 20 00. It holds 5 reactions.
The model file names no subsystems; reactions are grouped by the subsystem or pathway that their identifiers have in BiGG, VMH, KEGG or MetaCyc, so a group may be only a fragment of its pathway.

- 3-Dehydroshikimate => H2O + 3,4-Dihydroxybenzoate in the cytosol. Dehydroshikimate dehydratase (EC 4.2.1.118), no gene assigned.
- O2 + 3,4-Dihydroxybenzoate => 2 H+ + Cis,cis-Butadiene-1,2,4-tricarboxylate in the cytosol. Protocatechuate 3 4 dioxygenase (EC 1.13.11.3), no gene assigned.
- H+ + Cis,cis-Butadiene-1,2,4-tricarboxylate => 4-Carboxymuconolactone in the cytosol. MUCCY kt (EC 5.5.1.2), no gene assigned.
- H+ + 4-Carboxymuconolactone => CO2 + 5-Oxo-4,5-dihydrofuran-2-acetate in the cytosol. 4CMLCL kt (EC 4.1.1.44), no gene assigned.
- H2O + 5-Oxo-4,5-dihydrofuran-2-acetate => H+ + 3-Oxoadipate in the cytosol. 3-oxoadipate enol-lactone hydrolase (EC 3.1.1.24), no gene assigned.